Threonine biosynthesis in Natrarchaeobaculum aegyptiacum JWNM-HA 15

Genome GCF_002156705.1 (Euryarchaeota); 2 of 3 orthologous groups present.

- ThrB, Homoserine kinase (COG0083; EC 2.7.1.39): B1756_RS10360 (WP_086888467.1, 296 aa)
- ThrC, Threonine synthase (COG0498; EC 4.2.3.1): B1756_RS08215 (WP_086888104.1, 421 aa), B1756_RS10515 (WP_086888495.1, 400 aa), B1756_RS12280 (WP_086888805.1, 397 aa)
Not found in this genome: SrkA (COG2334)
